# Alanine, aspartate and glutamate metabolism - Leisingera caerulea
KEGG pathway lcae00250
Organism: Leisingera caerulea (Prokaryotes > Bacteria > Alphaproteobacteria > Leisingera)
Genes are placed on KEGG's reference pathway by orthology. The organism may not use every step.
Class: Metabolism > Amino acid metabolism

## GABA (gamma-Aminobutyrate) shunt (module M00027, partly present)
1) L-Glutamate => 4-Aminobutanoate. Reaction R00261. No gene is listed for this step.
2) 4-Aminobutanoate <=> Succinate semialdehyde. 4-Aminobutanoate + Pyruvate <=> Succinate semialdehyde + L-Alanine (R10178, EC 2.6.1.96). Catalysed by 4-aminobutyrate---pyruvate transaminase: K3721_11655.
3) Succinate semialdehyde => Succinate. Succinate semialdehyde + NAD+ + H2O <=> Succinate + NADH + H+ (R00713, EC 1.2.1.16). Catalysed by succinate-semialdehyde dehydrogenase / glutarate-semialdehyde dehydrogenase: K3721_01590. Alternatively: Succinate semialdehyde + NADP+ + H2O <=> Succinate + NADPH + H+ (R00714, EC 1.2.1.16, 1.2.1.79). Catalysed by succinate-semialdehyde dehydrogenase / glutarate-semialdehyde dehydrogenase: K3721_01590.

## Further reactions
* L-Glutamate <=> Ammonia + 2-Oxoglutarate. L-Glutamate + NAD+ + H2O <=> 2-Oxoglutarate + Ammonia + NADH + H+ (R00243, EC 1.4.1.3). Catalysed by glutamate dehydrogenase (NAD(P)+): K3721_12195, K3721_15815.
* L-Glutamate <=> Ammonia + 2-Oxoglutarate. L-Glutamate + NADP+ + H2O <=> 2-Oxoglutarate + Ammonia + NADPH + H+ (R00248, EC 1.4.1.13, 1.4.1.3). Catalysed by glutamate dehydrogenase (NAD(P)+): K3721_12195, K3721_15815; glutamate synthase (NADPH) large chain: gltB (K3721_17860); glutamate synthase (NADPH) small chain: K3721_17845.
* L-Glutamine + 2-Oxoglutarate => L-Glutamate. 2 L-Glutamate + NADP+ <=> L-Glutamine + 2-Oxoglutarate + NADPH + H+ (R00114, EC 1.4.1.13). Catalysed by glutamate synthase (NADPH) large chain: gltB; glutamate synthase (NADPH) small chain: K3721_17845.
* L-Glutamate => L-Glutamine. ATP + L-Glutamate + Ammonia <=> ADP + Orthophosphate + L-Glutamine (R00253, EC 6.3.1.2). Catalysed by glutamine synthetase: K3721_03810, K3721_06365, K3721_06375, glnA (K3721_07530), K3721_13280, K3721_03705, glnT (K3721_16220).
* L-Glutamine => Ammonia + L-Glutamate. L-Glutamine + H2O <=> L-Glutamate + Ammonia (R00256, EC 3.5.1.2, 6.3.5.5). Catalysed by glutaminase: K3721_11545; carbamoyl-phosphate synthase large subunit: carB (K3721_04835); carbamoyl-phosphate synthase small subunit: carA (K3721_12685); phosphoribosylformylglycinamidine synthase subunit PurQ / glutaminase: purQ (K3721_09665).
* L-Glutamine => Carbamoyl phosphate. 2 ATP + L-Glutamine + HCO3- + H2O <=> 2 ADP + Orthophosphate + L-Glutamate + Carbamoyl phosphate (R00575, EC 6.3.5.5). Catalysed by carbamoyl-phosphate synthase large subunit: carB; carbamoyl-phosphate synthase small subunit: carA.
* L-Glutamine => D-Glucosamine 6-phosphate. L-Glutamine + D-Fructose 6-phosphate <=> L-Glutamate + D-Glucosamine 6-phosphate (R00768, EC 2.6.1.16). Catalysed by glutamine---fructose-6-phosphate transaminase (isomerizing): glmS (K3721_11205).
* L-Glutamine => 5-Phosphoribosylamine. 5-Phosphoribosylamine + Diphosphate + L-Glutamate <=> L-Glutamine + 5-Phospho-alpha-D-ribose 1-diphosphate + H2O (R01072, EC 2.4.2.14). Catalysed by amidophosphoribosyltransferase: purF (K3721_10890).
* (S)-1-Pyrroline-5-carboxylate <=> L-Glutamate. (S)-1-Pyrroline-5-carboxylate + NAD+ + 2 H2O <=> L-Glutamate + NADH + H+ (R00707, EC 1.2.1.88). Catalysed by RHH-type transcriptional regulator, proline utilization regulon repressor / proline dehydrogenase / delta 1-pyrroline-5-carboxylate dehydrogenase: putA (K3721_06495).
* (S)-1-Pyrroline-5-carboxylate <=> L-Glutamate. (S)-1-Pyrroline-5-carboxylate + NADP+ + 2 H2O <=> L-Glutamate + NADPH + H+ (R00708, EC 1.2.1.88). Catalysed by RHH-type transcriptional regulator, proline utilization regulon repressor / proline dehydrogenase / delta 1-pyrroline-5-carboxylate dehydrogenase: putA.
* Pyruvate => L-Alanine. L-Alanine + NAD+ + H2O <=> Pyruvate + Ammonia + NADH + H+ (R00396, EC 1.4.1.1). Catalysed by alanine dehydrogenase: ald (K3721_02645).
* L-Alanine => Pyruvate. L-Alanine + Glyoxylate <=> Pyruvate + Glycine (R00369, EC 2.6.1.44). Catalysed by alanine-glyoxylate transaminase / serine-glyoxylate transaminase / serine-pyruvate transaminase: K3721_21110, K3721_05185.
* L-Aspartate <=> Oxaloacetate. L-Aspartate + 2-Oxoglutarate <=> Oxaloacetate + L-Glutamate (R00355, EC 2.6.1.1). Catalysed by aspartate aminotransferase: K3721_06185; aspartate aminotransferase: K3721_01740.
* L-Aspartate => Oxaloacetate. L-Aspartate + H2O + Oxygen <=> Oxaloacetate + Ammonia + Hydrogen peroxide (R00357, EC 1.4.3.16). Catalysed by L-aspartate oxidase: K3721_02140.
* L-Aspartate => Fumarate. L-Aspartate <=> Fumarate + Ammonia (R00490, EC 4.3.1.1). Catalysed by aspartate ammonia-lyase: K3721_20255.
* L-Aspartate => N6-(1,2-Dicarboxyethyl)-AMP. GTP + IMP + L-Aspartate <=> GDP + Orthophosphate + N6-(1,2-Dicarboxyethyl)-AMP (R01135, EC 6.3.4.4). Catalysed by adenylosuccinate synthase: K3721_05265.
* N6-(1,2-Dicarboxyethyl)-AMP => Fumarate. N6-(1,2-Dicarboxyethyl)-AMP <=> Fumarate + AMP (R01083, EC 4.3.2.2). Catalysed by adenylosuccinate lyase: purB (K3721_07475).
* L-Aspartate => N-Carbamoyl-L-aspartate. Carbamoyl phosphate + L-Aspartate <=> Orthophosphate + N-Carbamoyl-L-aspartate (R01397, EC 2.1.3.2). Catalysed by aspartate carbamoyltransferase catalytic subunit: K3721_03110.
* L-Aspartate => N-(L-Arginino)succinate. ATP + L-Citrulline + L-Aspartate <=> AMP + Diphosphate + N-(L-Arginino)succinate (R01954, EC 6.3.4.5). Catalysed by argininosuccinate synthase: K3721_17525.
* N-(L-Arginino)succinate => Fumarate. N-(L-Arginino)succinate <=> Fumarate + L-Arginine (R01086, EC 4.3.2.1). Catalysed by argininosuccinate lyase: argH (K3721_03325).
